Energy Metabolism in Wohlfahrtiimonas chitiniclastica BM Y
Subsystem of EMBL GEMs Wohlfahrtiimonas chitiniclastica BM Y, a genome-scale metabolic model of Wohlfahrtiimonas chitiniclastica BM Y. It holds 4 reactions and 1 gene.
The model file names no subsystems; reactions are grouped by the subsystem or pathway that their identifiers have in BiGG, VMH, KEGG or MetaCyc, so a group may be only a fragment of its pathway.

1. Quinon:iron(III) oxidoreductase (FERIRDe)
   2 Fe3+ [extracellular space] + Ubiquinol [cytosol] → 2 Fe2+ [extracellular space] + 2 H+ [extracellular space] + Ubiquinone [cytosol]

2. Cytochrome-c oxidase (2 protons translocated) periplasm (CYOO2pp), EC 1.9.3.1
   4 H+ [cytosol] + 0.5 O2 [cytosol] + 2 Ferrocytochrome C [cytosol] → H2O [cytosol] + 2 H+ [periplasm] + 2 Ferricytochrome c [cytosol]

3. Cytochrome b Cytochrome c electron transfer (CYTBCYTC)
   Ferrocytochrome c C42H53FeN8O6S2 + Ferricytochrome c ⇌ Ferricytochrome b + Ferrocytochrome C  (cytosol)
   Genes: WP_063455742.1

4. Cytochrome b Menaquinone oxidoreductase (CYTBMQOR2pp)
   Menaquinol 8 [cytosol] + 2 Ferricytochrome b [cytosol] → Menaquinone 8 [cytosol] + 2 H+ [periplasm] + 2 Ferrocytochrome c C42H53FeN8O6S2 [cytosol]